DTTP biosynthesis in Mycoplasma miroungirhinis

Class: Pyrimidine metabolism. Proteins placed by automatic annotation (unreviewed entries).

Member: thymidylate synthase (EC 2.1.1.45). Genes: thyA (HLA92_02730, A0A6M4JBN4)
  dUMP + (6R)-5,10-methylene-5,6,7,8-tetrahydrofolate = 7,8-dihydrofolate + dTMP [RHEA:12104]
